Rhodotorula_sp_JG_1b (RamanLab/Metabolic-Modelling-of-the-ISS-Microbiome): Galactose metabolism
Organism: Rhodotorula sp.
5 reactions and 4 genes.
The model file names no subsystems; reactions are grouped by the subsystem or pathway that their identifiers have in BiGG, VMH, KEGG or MetaCyc, so a group may be only a fragment of its pathway.

- UDP-glucose <-> UDP-galactose in the cytosol. UDPglucose 4-epimerase (EC 5.1.3.2), encoded by RHOSPDRAFT_26260. Rhea 22171; KEGG R00291; MetaNetX MNXR138907, MNXR105057.
- D-Galactose 1-phosphate + UDP-glucose <-> Glucose-1-phosphate + UDP-galactose in the cytosol. UDPglucose hexose 1 phosphate uridylyltransferase (EC 2.7.7.12), encoded by RHOSPDRAFT_30621. KEGG R00955; MetaNetX MNXR105090, MNXR138916.
- D-Galactose 1-phosphate + H+ + UTP <-> PPi + UDP-galactose in the cytosol. galactose 1 phosphate uridylyltransferase (EC 2.7.7.10), encoded by RHOSPDRAFT_30621. KEGG R00502; MetaNetX MNXR138471, MNXR100014.
- ATP + Galactose -> ADP + D-Galactose 1-phosphate + H+ in the cytosol. galactokinase (EC 2.7.1.6), encoded by RHOSPDRAFT_22682. KEGG R01092; MetaNetX MNXR99985.
- H2O + Sucrose -> D-Fructose + D-Glucose in the extracellular space. sucrose hydrolyzing enxyme extracellular (EC 3.2.1.10, 3.2.1.20, 3.2.1.48), encoded by RHOSPDRAFT_15891. KEGG R00801, R06087; MetaNetX MNXR138841.